Pathway: Circadian rhythm - plant - Phaseolus vulgaris (common bean)
KEGG pathway pvu04712
Organism: Phaseolus vulgaris (common bean) (Eukaryotes > Plants > Eudicots > Pea family)
Derived from the reference map by orthology, which does not show that the pathway is active here.
Class: Organismal Systems > Environmental adaptation

[Interactions and regulation (reference wiring, genes placed by orthology)]
The complex of 137831941 [PHYB] + PIL2/137830124 [PIF3]/137830149 [PIF3] induces expression of 137818420 [LHY]/137822472 [LHY]/137822971 [LHY].
137818420 [LHY]/137822472 [LHY]/137822971 [LHY] represses expression of TOC1/137820243 [TOC1] and 137806032 [TCP21]/137827637 [TCP21].
TOC1/137820243 [TOC1] inhibits 137806032 [TCP21]/137827637 [TCP21].
TOC1/137820243 [TOC1] represses expression of 137830390 [GI]/137837351 [GI].
PIL2/137830124 [PIF3]/137830149 [PIF3] binds 137831941 [PHYB].
ELF3/137818569 [ELF3] inhibits 137831941 [PHYB].
137831941 [PHYB] changes state to 137831941 [PHYB].
PRR7/137828875 [PRR7] represses expression of 137818420 [LHY]/137822472 [LHY]/137822971 [LHY].
PRR5/137819755 [PRR5]/137820922 [PRR5] represses expression of 137818420 [LHY]/137822472 [LHY]/137822971 [LHY].
137814868 [PHYA]/137830134 [PHYA] changes state to 137814868 [PHYA]/137830134 [PHYA].
PIL2/137830124 [PIF3]/137830149 [PIF3] binds 137814868 [PHYA]/137830134 [PHYA].
137823158 [CRY1] group (137823158 [CRY1], 137826085 [CRY1], 137827496 [CRY2], 137828039 [CRY2]) inhibits the complex of COP1 + ELF3/137818569 [ELF3] and the complex of COP1 + 137811469 [SPA1_2] group (137811469 [SPA1_2], 137812710 [SPA1_2], 137818429 [SPA1_2], 137819210 [SPA1_2], 137835270 [SPA3_4]).
The complex of COP1 + 137811469 [SPA1_2] group inhibits 137819540 [HY5] by ubiquitination.
The complex of COP1 + ELF3/137818569 [ELF3] inhibits 137830390 [GI]/137837351 [GI] by ubiquitination.
137830390 [GI]/137837351 [GI] activates the complex of FKF1 + 137830390 [GI]/137837351 [GI] and the complex of 137820095 [ZTL]/137820180 [ZTL] + 137830390 [GI]/137837351 [GI].
137830390 [GI]/137837351 [GI] induces expression of 137823361 [CO].
The complex of 137820095 [ZTL]/137820180 [ZTL] + 137830390 [GI]/137837351 [GI] inhibits TOC1/137820243 [TOC1] by ubiquitination.
137823361 [CO] induces expression of 137813728 [FT] group (137813728 [FT], 137813729 [FT], 137827035 [FT], 137837301 [FT]).

[Genes]
137831941: phytochrome B-2 [K12121]
137814868: phytochrome A-2-like [K12120]
137830134: phytochrome A-2 [K12120]
PIL2 (137814849): transcription factor PIF3 isoform X1 [K12126]
137830124: transcription factor PIF3-like isoform X1 [K12126]
137830149: LOW QUALITY PROTEIN: transcription factor PHYTOCHROME INTERACTING FACTOR-LIKE 15-like [K12126]
ELF3 (137816612): protein EARLY FLOWERING 3 [K12125]
137818569: ELF3-like protein 2 isoform X1 [K12125]
137828875: two-component response regulator-like PRR37 isoform X1 [K12129]
PRR7 (137829573): two-component response regulator-like APRR7 isoform X1 [K12129]
137819755: two-component response regulator-like APRR9 isoform X1 [K12130]
137820922: two-component response regulator-like APRR9 [K12130]
PRR5 (137821596): two-component response regulator-like APRR5 [K12130]
137818420: protein LATE ELONGATED HYPOCOTYL-like [K12133]
137822472: protein LATE ELONGATED HYPOCOTYL-like [K12133]
137822971: protein LATE ELONGATED HYPOCOTYL-like [K12133]
137808231: casein kinase II subunit alpha-like [K03097; EC 2.7.11.1]
137808241: casein kinase II subunit alpha-2-like [K03097; EC 2.7.11.1]
CKA3 (137810062): casein kinase II subunit alpha-2 [K03097; EC 2.7.11.1]
137808136: putative casein kinase II subunit beta-4 isoform X1 [K03115]
137808138: putative casein kinase II subunit beta-4 [K03115]
137809955: casein kinase II subunit beta-1-like [K03115]
137806032: transcription factor TCP7-like [K16221]
137827637: transcription factor TCP7 [K16221]
TOC1 (137807751): two-component response regulator-like APRR1 isoform X1 [K12127]
137820243: two-component response regulator-like APRR1 [K12127]
137820095: adagio protein 1 isoform X1 [K12115]
137820180: adagio protein 1-like isoform X1 [K12115]
137830390: protein GIGANTEA-like [K12124]
137837351: protein GIGANTEA-like isoform X1 [K12124]
137810309: chalcone synthase 17-like [K00660; EC 2.3.1.74]
137810310: chalcone synthase 17-like [K00660; EC 2.3.1.74]
137810311: chalcone synthase 17-like [K00660; EC 2.3.1.74]
137810312: chalcone synthase 17-like [K00660; EC 2.3.1.74]
137810313: chalcone synthase 17-like [K00660; EC 2.3.1.74]
137810314: chalcone synthase 17 [K00660; EC 2.3.1.74]
137810317: chalcone synthase 17-like [K00660; EC 2.3.1.74]
137810318: chalcone synthase 17-like [K00660; EC 2.3.1.74]
137811643: chalcone synthase 17-like [K00660; EC 2.3.1.74]
137813481: chalcone synthase 1B-like [K00660; EC 2.3.1.74]
137813483: chalcone synthase 1B-like [K00660; EC 2.3.1.74]
137813593: chalcone synthase [K00660; EC 2.3.1.74]
137822606: chalcone synthase-like [K00660; EC 2.3.1.74]
137823158: cryptochrome-1-like isoform X1 [K12118]
137826085: cryptochrome-1 [K12118]
137827496: cryptochrome-1-like isoform X1 [K12119]
137828039: cryptochrome-1-like isoform X1 [K12119]
COP1 (137823589): E3 ubiquitin-protein ligase COP1 isoform X1 [K10143; EC 2.3.2.27]
FKF1 (137812962): adagio protein 3 [K12116]
137823361: zinc finger protein CONSTANS-LIKE 2-like [K12135]
137813728: protein VERNALIZATION 3-like [K16223]
137813729: protein VERNALIZATION 3-like [K16223]
137827035: protein HEADING DATE 3A-like [K16223]
137837301: protein VERNALIZATION 3-like [K16223]
137811469: protein SPA1-RELATED 2-like [K16240]
137812710: protein SPA1-RELATED 2-like [K16240]
137818429: protein SUPPRESSOR OF PHYA-105 1-like isoform X1 [K16240]
137819210: protein SUPPRESSOR OF PHYA-105 1-like isoform X1 [K16240]
137835270: protein SPA1-RELATED 3-like [K26557]
137819540: transcription factor HY5-like [K16241]
